Organism: Pseudomonas paraeruginosa. Proteins placed by automatic annotation (unreviewed entries).

Sub-pathway: (S)-ureidoglycolate from allantoate (aminidohydrolase route)
Step 1 of 1: allantoicase (EC 3.5.3.4). Genes: alc (CSB93_5113, A0A2R3IVR4)
  allantoate + H2O = (S)-ureidoglycolate + urea [RHEA:11016]

Not placed at a step:
Member: ureidoglycolate lyase (EC 4.3.2.3). Genes: allA (CSB93_5114, A0A2R3ILG3)
  (S)-ureidoglycolate = urea + glyoxylate [RHEA:11304]

Pathway: (S)-allantoin degradation (nitrogen metabolism) in Pseudomonas paraeruginosa.
